One subsystem of EMBL GEMs Leptospira kirschneri serovar Cynopteri str 3522 CT, a genome-scale metabolic model of Leptospira kirschneri serovar Cynopteri str 3522 CT: 115 reactions and 15 genes.
The model file names no subsystems; reactions are grouped by the subsystem or pathway that their identifiers have in BiGG, VMH, KEGG or MetaCyc, so a group may be only a fragment of its pathway.

- H+ + Myristoyl-ACP (n-C14:0ACP) + Phosphate => Acyl carrier protein + Tetradecanoyl-phosphate (n-C14:0) in the cytosol. Acyl-(acyl carrier protein):phosphate acyltransferase (C14:0), no gene assigned.
- Glycerol 3-phosphate + Tetradecanoyl-phosphate (n-C14:0) => 1-tetradecanoyl-sn-glycerol 3-phosphate + H+ + Phosphate in the cytosol. Acyl-phosphate:glycerol-3-phosphate acyltransferase (C14:0), encoded by WP_004759316.1.
- 1-tetradecanoyl-sn-glycerol 3-phosphate + Myristoyl-ACP (n-C14:0ACP) => Acyl carrier protein + 1,2-ditetradecanoyl-sn-glycerol 3-phosphate in the cytosol. 1-tetradecanoyl-sn-glycerol 3-phosphate O-acyltransferase (n-C14:0) (EC 2.3.1.51), encoded by WP_004754303.1 or WP_004759393.1.
- CTP + H+ + 1,2-ditetradecanoyl-sn-glycerol 3-phosphate => CDP-1,2-ditetradecanoylglycerol + Diphosphate in the cytosol. CDP-diacylglycerol synthetase (n-C14:0) (EC 2.7.7.41), encoded by WP_004762477.1.
- CDP-1,2-ditetradecanoylglycerol + Glycerol 3-phosphate => CMP + H+ + Phosphatidylglycerophosphate (ditetradecanoyl, n-C14:0) in the cytosol. Phosphatidylglycerol synthase (n-C14:0), encoded by WP_004763080.1 or WP_004777588.1.
- H2O + Phosphatidylglycerophosphate (ditetradecanoyl, n-C14:0) => Phosphatidylglycerol (ditetradecanoyl, n-C14:0) + Phosphate in the cytosol. Phosphatidylglycerol phosphate phosphatase (n-C14:0), no gene assigned.
- CDP-1,2-ditetradecanoylglycerol + L-Serine => CMP + H+ + Phosphatidylserine (ditetradecanoyl, n-C14:0) in the cytosol. Phosphatidylserine syntase (n-C14:0), encoded by WP_002178779.1.
- H+ + Phosphatidylserine (ditetradecanoyl, n-C14:0) => CO2 + Phosphatidylethanolamine (ditetradecanoyl, n-C14:0) in the cytosol. Phosphatidylserine decarboxylase (n-C14:0), encoded by WP_004759110.1.
- H2O + Tetradecanoyl-phosphate (n-C14:0) => 2 H+ + Phosphate + Tetradecanoate (n-C14:0) in the cytosol. Acylphosphatase (C14:0), encoded by WP_000534971.1.
- H+ + Phosphate + Cis-tetradec-7-enoyl-[acyl-carrier protein] (n-C14:1) => Acyl carrier protein + Tetradecanoyl-phosphate (n-C14:1) in the cytosol. Acyl-(acyl carrier protein):phosphate acyltransferase (C14:1), no gene assigned.
- Glycerol 3-phosphate + Tetradecanoyl-phosphate (n-C14:1) => 1-tetradec-7-enoyl-sn-glycerol 3-phosphate + H+ + Phosphate in the cytosol. Acyl-phosphate:glycerol-3-phosphate acyltransferase (C14:1), encoded by WP_004759316.1.
- 1-tetradec-7-enoyl-sn-glycerol 3-phosphate + Cis-tetradec-7-enoyl-[acyl-carrier protein] (n-C14:1) => Acyl carrier protein + 1,2-ditetradec-7-enoyl-sn-glycerol 3-phosphate in the cytosol. 1-tetradec-7-enoyl-sn-glycerol 3-phosphate O-acyltransferase (n-C14:1) (EC 2.3.1.51), encoded by WP_004754303.1.
- CTP + H+ + 1,2-ditetradec-7-enoyl-sn-glycerol 3-phosphate => CDP-1,2-ditetradec-7-enoylglycerol + Diphosphate in the cytosol. CDP-diacylglycerol synthetase (n-C14:1) (EC 2.7.7.41), encoded by WP_004762477.1.
- CDP-1,2-ditetradec-7-enoylglycerol + Glycerol 3-phosphate => CMP + H+ + Phosphatidylglycerophosphate (ditetradec-7-enoyl, n-C14:1) in the cytosol. Phosphatidylglycerol synthase (n-C14:1), encoded by WP_004763080.1.
- H2O + Phosphatidylglycerophosphate (ditetradec-7-enoyl, n-C14:1) => Phosphatidylglycerol (ditetradec-7-enoyl, n-C14:1) + Phosphate in the cytosol. Phosphatidylglycerol phosphate phosphatase (n-C14:1), no gene assigned.
- CDP-1,2-ditetradec-7-enoylglycerol + L-Serine => CMP + H+ + Phosphatidylserine (ditetradec-7-enoyl, n-C14:1) in the cytosol. Phosphatidylserine syntase (n-C14:1), no gene assigned.
- H+ + Phosphatidylserine (ditetradec-7-enoyl, n-C14:1) => CO2 + Phosphatidylethanolamine (ditetradec-7-enoyl, n-C14:1) in the cytosol. Phosphatidylserine decarboxylase (n-C14:1), encoded by WP_004759110.1.
- H+ + Palmitoyl-ACP (n-C16:0ACP) + Phosphate => Acyl carrier protein + Hexadecanoyl-phosphate (n-C16:0) in the cytosol. Acyl-(acyl carrier protein):phosphate acyltransferase (C16:0), no gene assigned.
- Glycerol 3-phosphate + Hexadecanoyl-phosphate (n-C16:0) => 1-hexadecanoyl-sn-glycerol 3-phosphate + H+ + Phosphate in the cytosol. Acyl-phosphate:glycerol-3-phosphate acyltransferase (C16:0), encoded by WP_004759316.1.
- 1-hexadecanoyl-sn-glycerol 3-phosphate + Palmitoyl-ACP (n-C16:0ACP) => Acyl carrier protein + 1,2-dihexadecanoyl-sn-glycerol 3-phosphate in the cytosol. 1-hexadecanoyl-sn-glycerol 3-phosphate O-acyltransferase (n-C16:0) (EC 2.3.1.51), encoded by WP_004754303.1 or WP_004754896.1 or WP_004759393.1.
- CTP + H+ + 1,2-dihexadecanoyl-sn-glycerol 3-phosphate => CDP-1,2-dihexadecanoylglycerol + Diphosphate in the cytosol. CDP-diacylglycerol synthetase (n-C16:0) (EC 2.7.7.41), encoded by WP_004762477.1.
- CDP-1,2-dihexadecanoylglycerol + Glycerol 3-phosphate => CMP + H+ + Phosphatidylglycerophosphate (dihexadecanoyl, n-C16:0) in the cytosol. Phosphatidylglycerol synthase (n-C16:0) (EC 2.7.8.5), encoded by WP_004763080.1 or WP_004777588.1.
- CDP-1,2-dihexadecanoylglycerol + L-Serine => CMP + H+ + Phosphatidylserine (dihexadecanoyl, n-C16:0) in the cytosol. Phosphatidylserine syntase (n-C16:0) (EC 2.7.8.8), encoded by WP_002178779.1.
- H+ + Phosphatidylserine (dihexadecanoyl, n-C16:0) => CO2 + Phosphatidylethanolamine (dihexadecanoyl, n-C16:0) in the cytosol. Phosphatidylserine decarboxylase (n-C16:0) (EC 4.1.1.65), encoded by WP_004759110.1.
- H2O + Hexadecanoyl-phosphate (n-C16:0) => 2 H+ + Hexadecanoate (n-C16:0) + Phosphate in the cytosol. Acylphosphatase (C16:0), encoded by WP_000534971.1.
- 2-Acyl-sn-glycero-3-phosphoglycerol (n-C16:0) + ATP + Hexadecanoate (n-C16:0) => AMP + Phosphatidylglycerol (dihexadecanoyl, n-C16:0) + Diphosphate in the cytosol. 2-acyl-glycerophospho-glycerol acyltransferase (n-C16:0), no gene assigned.
- H+ + Cis-hexadec-9-enoyl-[acyl-carrier protein] (n-C16:1) + Phosphate => Acyl carrier protein + Hexadecanoyl-phosphate (n-C16:1) in the cytosol. Acyl-(acyl carrier protein):phosphate acyltransferase (C16:1), no gene assigned.
- Glycerol 3-phosphate + Hexadecanoyl-phosphate (n-C16:1) => 1-hexadec-9-enoyl-sn-glycerol 3-phosphate + H+ + Phosphate in the cytosol. Acyl-phosphate:glycerol-3-phosphate acyltransferase (C16:1), encoded by WP_004759316.1.
- 1-hexadec-9-enoyl-sn-glycerol 3-phosphate + Cis-hexadec-9-enoyl-[acyl-carrier protein] (n-C16:1) => Acyl carrier protein + 1,2-dihexadec-9-enoyl-sn-glycerol 3-phosphate in the cytosol. 1-hexadec-7-enoyl-sn-glycerol 3-phosphate O-acyltransferase (n-C16:1) (EC 2.3.1.51), encoded by WP_004754303.1 or WP_004759393.1.
- CTP + H+ + 1,2-dihexadec-9-enoyl-sn-glycerol 3-phosphate => CDP-1,2-dihexadec-9-enoylglycerol + Diphosphate in the cytosol. CDP-diacylglycerol synthetase (n-C16:1) (EC 2.7.7.41), encoded by WP_004762477.1.
- CDP-1,2-dihexadec-9-enoylglycerol + Glycerol 3-phosphate => CMP + H+ + Phosphatidylglycerophosphate (dihexadec-9-enoyl, n-C16:1) in the cytosol. Phosphatidylglycerol synthase (n-C16:1) (EC 2.7.8.5), encoded by WP_004763080.1 or WP_004777588.1.
- H2O + Phosphatidylglycerophosphate (dihexadec-9-enoyl, n-C16:1) => Phosphatidylglycerol (dihexadec-9-enoyl, n-C16:1) + Phosphate in the cytosol. Phosphatidylglycerol phosphate phosphatase (n-C16:1) (EC 3.1.3.27), no gene assigned.
- CDP-1,2-dihexadec-9-enoylglycerol + L-Serine => CMP + H+ + Phosphatidylserine (dihexadec-9-enoyl, n-C16:1) in the cytosol. Phosphatidylserine syntase (n-C16:1) (EC 2.7.8.8), encoded by WP_002178779.1.
- H+ + Phosphatidylserine (dihexadec-9-enoyl, n-C16:1) => CO2 + Phosphatidylethanolamine (dihexadec-9enoyl, n-C16:1) in the cytosol. Phosphatidylserine decarboxylase (n-C16:1) (EC 4.1.1.65), encoded by WP_004759110.1.
- H2O + Hexadecanoyl-phosphate (n-C16:1) => 2 H+ + Hexadecenoate (n-C16:1) + Phosphate in the cytosol. Acylphosphatase (C16:1), encoded by WP_000534971.1.
- H+ + Octadecanoyl-ACP (n-C18:0ACP) + Phosphate => Acyl carrier protein + Octadecanoyl-phosphate (n-C18:0) in the cytosol. Acyl-(acyl carrier protein):phosphate acyltransferase (C18:0), no gene assigned.
- Glycerol 3-phosphate + Octadecanoyl-phosphate (n-C18:0) => 1-octadecanoyl-sn-glycerol 3-phosphate + H+ + Phosphate in the cytosol. Acyl-phosphate:glycerol-3-phosphate acyltransferase (C18:0), encoded by WP_004759316.1.
- 1-octadecanoyl-sn-glycerol 3-phosphate + Octadecanoyl-ACP (n-C18:0ACP) => Acyl carrier protein + 1,2-dioctadecanoyl-sn-glycerol 3-phosphate in the cytosol. 1-octadecanoyl-sn-glycerol 3-phosphate O-acyltransferase (n-C18:0) (EC 2.3.1.51), encoded by WP_004754303.1 or WP_004759393.1.
- CTP + H+ + 1,2-dioctadecanoyl-sn-glycerol 3-phosphate => CDP-1,2-dioctadecanoylglycerol + Diphosphate in the cytosol. CDP-diacylglycerol synthetase (n-C18:0) (EC 2.7.7.41), encoded by WP_004762477.1.
- CDP-1,2-dioctadecanoylglycerol + Glycerol 3-phosphate => CMP + H+ + Phosphatidylglycerophosphate (dioctadecanoyl, n-C18:0) in the cytosol. Phosphatidylglycerol synthase (n-C18:0) (EC 2.7.8.5), encoded by WP_004763080.1 or WP_004777588.1.
- CDP-1,2-dioctadecanoylglycerol + L-Serine => CMP + H+ + Phosphatidylserine (dioctadecanoyl, n-C18:0) in the cytosol. Phosphatidylserine syntase (n-C18:0) (EC 2.7.8.8), encoded by WP_002178779.1.
- H+ + Phosphatidylserine (dioctadecanoyl, n-C18:0) => CO2 + Phosphatidylethanolamine (dioctadecanoyl, n-C18:0) in the cytosol. Phosphatidylserine decarboxylase (n-C18:0) (EC 4.1.1.65), encoded by WP_004759110.1.
- H2O + Octadecanoyl-phosphate (n-C18:0) => 2 H+ + Octadecanoate (n-C18:0) + Phosphate in the cytosol. Acylphosphatase (C18:0), encoded by WP_000534971.1.
- 2-Acyl-sn-glycero-3-phosphoglycerol (n-C18:0) + ATP + Octadecanoate (n-C18:0) => AMP + Phosphatidylglycerol (dioctadecanoyl, n-C18:0) + Diphosphate in the cytosol. 2-acyl-glycerophospho-glycerol acyltransferase (n-C18:0), no gene assigned.
- H+ + Cis-octadec-11-enoyl-[acyl-carrier protein] (n-C18:1) + Phosphate => Acyl carrier protein + Octadecanoyl-phosphate (n-C18:1) in the cytosol. Acyl-(acyl carrier protein):phosphate acyltransferase (C18:1), no gene assigned.
- Glycerol 3-phosphate + Octadecanoyl-phosphate (n-C18:1) => 1-octadec-11-enoyl-sn-glycerol 3-phosphate + H+ + Phosphate in the cytosol. Acyl-phosphate:glycerol-3-phosphate acyltransferase (C18:1), encoded by WP_004759316.1.
- 1-octadec-11-enoyl-sn-glycerol 3-phosphate + Cis-octadec-11-enoyl-[acyl-carrier protein] (n-C18:1) => Acyl carrier protein + 1,2-dioctadec-11-enoyl-sn-glycerol 3-phosphate in the cytosol. 1-octadec-7-enoyl-sn-glycerol 3-phosphate O-acyltransferase (n-C18:1) (EC 2.3.1.51), encoded by WP_004754303.1 or WP_004759393.1.
- CTP + H+ + 1,2-dioctadec-11-enoyl-sn-glycerol 3-phosphate => CDP-1,2-dioctadec-11-enoylglycerol + Diphosphate in the cytosol. CDP-diacylglycerol synthetase (n-C18:1) (EC 2.7.7.41), encoded by WP_004762477.1.
- CDP-1,2-dioctadec-11-enoylglycerol + Glycerol 3-phosphate => CMP + H+ + Phosphatidylglycerophosphate (dioctadec-11-enoyl, n-C18:1) in the cytosol. Phosphatidylglycerol synthase (n-C18:1) (EC 2.7.8.5), encoded by WP_004763080.1 or WP_004777588.1.
- H2O + Phosphatidylglycerophosphate (dioctadec-11-enoyl, n-C18:1) => Phosphatidylglycerol (dioctadec-11-enoyl, n-C18:1) + Phosphate in the cytosol. Phosphatidylglycerol phosphate phosphatase (n-C18:1) (EC 3.1.3.27), no gene assigned.
- CDP-1,2-dioctadec-11-enoylglycerol + L-Serine => CMP + H+ + Phosphatidylserine (dioctadec-11-enoyl, n-C18:1) in the cytosol. Phosphatidylserine syntase (n-C18:1) (EC 2.7.8.8), encoded by WP_002178779.1.
- H+ + Phosphatidylserine (dioctadec-11-enoyl, n-C18:1) => CO2 + Phosphatidylethanolamine (dioctadec-11-enoyl, n-C18:1) in the cytosol. Phosphatidylserine decarboxylase (n-C18:1) (EC 4.1.1.65), encoded by WP_004759110.1.
- H2O + Octadecanoyl-phosphate (n-C18:1) => 2 H+ + Octadecenoate (n-C18:1) + Phosphate in the cytosol. Acylphosphatase (C18:1), encoded by WP_000534971.1.
- Acetol + H+ + NADH => (R)-Propane-1,2-diol + NAD+ in the cytosol. Aldose reductase (acetol), no gene assigned.
- Glycerophosphoglycerol + H2O => Glycerol + Glycerol 3-phosphate + H+ in the cytosol. Glycerophosphodiester phosphodiesterase (Glycerophosphoglycerol) (EC 3.1.4.46), encoded by WP_004768230.1.
- Dodecanoyl-ACP (n-C12:0ACP) + Glycerol 3-phosphate => 1-dodecanoyl-sn-glycerol 3-phosphate + Acyl carrier protein in the cytosol. Glycerol-3-phosphate acyltransferase (C12:0) (EC 2.3.1.15), no gene assigned.
- 1-dodecanoyl-sn-glycerol 3-phosphate + Dodecanoyl-ACP (n-C12:0ACP) => Acyl carrier protein + 1,2-didodecanoyl-sn-glycerol 3-phosphate in the cytosol. 1-tetradecanoyl-sn-glycerol 3-phosphate O-acyltransferase (n-C12:0) (EC 2.3.1.51), encoded by WP_004754303.1 or WP_004759393.1.
- CTP + H+ + 1,2-didodecanoyl-sn-glycerol 3-phosphate => CDP-1,2-didodecanoylglycerol + Diphosphate in the cytosol. CDP-diacylglycerol synthetase (n-C12:0) (EC 2.7.7.41), encoded by WP_004762477.1.
- CDP-1,2-didodecanoylglycerol + Glycerol 3-phosphate => CMP + H+ + Phosphatidylglycerophosphate (didodecanoyl, n-C12:0) in the cytosol. Phosphatidylglycerol synthase (n-C12:0) (EC 2.7.8.5), encoded by WP_004763080.1 or WP_004777588.1.
- H2O + Phosphatidylglycerophosphate (didodecanoyl, n-C12:0) => Phosphatidylglycerol (didodecanoyl, n-C12:0) + Phosphate in the cytosol. Phosphatidylglycerol phosphate phosphatase (n-C14:0) (EC 3.1.3.27), no gene assigned.
- CDP-1,2-didodecanoylglycerol + L-Serine => CMP + H+ + Phosphatidylserine (didodecanoyl, n-C12:0) in the cytosol. Phosphatidylserine syntase (n-C12:0) (EC 2.7.8.8), encoded by WP_002178779.1.
- H+ + Phosphatidylserine (didodecanoyl, n-C12:0) => CO2 + Phosphatidylethanolamine (didodecanoyl, n-C12:0) in the cytosol. Phosphatidylserine decarboxylase (n-C12:0) (EC 4.1.1.65), encoded by WP_004759110.1.
- Glycerol 3-phosphate + NAD+ <=> Dihydroxyacetone phosphate + H+ + NADH in the cytosol. Glycerol-3-phosphate dehydrogenase (NAD) (EC 1.1.1.94), encoded by WP_004777161.1 or WP_016561047.1.
- 2-Acyl-sn-glycero-3-phosphoethanolamine (n-C16:0) + H2O => Sn-Glycero-3-phosphoethanolamine + H+ + Hexadecanoate (n-C16:0) in the cytosol. Lysophospholipase L2 (2-acylglycerophosphoethanolamine, n-C16:0) (EC 3.1.1.5), encoded by WP_004753383.1.
- Sn-Glycero-3-phosphoethanolamine + H2O => Ethanolamine + Glycerol 3-phosphate + H+ in the cytosol. Glycerophosphodiester phosphodiesterase (Glycerophosphoethanolamine) (EC 3.1.4.46), encoded by WP_004768230.1.
- 2-Acyl-sn-glycero-3-phosphoethanolamine (n-C18:0) + H2O => Sn-Glycero-3-phosphoethanolamine + H+ + Octadecanoate (n-C18:0) in the cytosol. Lysophospholipase L2 (2-acylglycerophosphoethanolamine, n-C18:0) (EC 3.1.1.5), encoded by WP_004753383.1.
- H2O + Phosphatidylglycerophosphate (didodecanoyl, n-C12:0) => Phosphatidylglycerol (didodecanoyl, n-C12:0) + Phosphate in the periplasm. Phosphatidylglycerol phosphate phosphatase (periplasm, n-C14:0) (EC 3.1.3.27), no gene assigned.
- H2O + Phosphatidylglycerol (didodecanoyl, n-C12:0) => 1-Acyl-sn-glycero-3-phosphoglycerol (n-C12:0) + Dodecanoate (n-C12:0) + H+ in the periplasm. Phospholipase A2 (phosphatidylglycerol, n-C12:0) (periplasm), no gene assigned.
- 1-Acyl-sn-glycero-3-phosphoglycerol (n-C12:0) + H2O => Dodecanoate (n-C12:0) + Glycerophosphoglycerol + H+ in the periplasm. Lysophospholipase L1 (2-acylglycerophosphoglycerol, n-C12:0) (periplasm), encoded by WP_025175855.1.
- H2O + Phosphatidylglycerophosphate (ditetradecanoyl, n-C14:0) => Phosphatidylglycerol (ditetradecanoyl, n-C14:0) + Phosphate in the periplasm. Phosphatidylglycerol phosphate phosphatase (periplasm, n-C14:0), no gene assigned.
- H2O + Phosphatidylglycerol (ditetradecanoyl, n-C14:0) => 1-Acyl-sn-glycero-3-phosphoglycerol (n-C14:0) + H+ + Tetradecanoate (n-C14:0) in the periplasm. Phospholipase A2 (phosphatidylglycerol, n-C14:0) (periplasm), no gene assigned.
- 1-Acyl-sn-glycero-3-phosphoglycerol (n-C14:0) + H2O => Glycerophosphoglycerol + H+ + Tetradecanoate (n-C14:0) in the periplasm. Lysophospholipase L1 (2-acylglycerophosphoglycerol, n-C14:0) (periplasm), encoded by WP_025175855.1.
- H2O + Phosphatidylglycerophosphate (ditetradec-7-enoyl, n-C14:1) => Phosphatidylglycerol (ditetradec-7-enoyl, n-C14:1) + Phosphate in the periplasm. Phosphatidylglycerol phosphate phosphatase (periplasm, n-C14:1), no gene assigned.
- H2O + Phosphatidylglycerol (ditetradec-7-enoyl, n-C14:1) => 1-Acyl-sn-glycero-3-phosphoglycerol (n-C14:1) + H+ + Tetradecenoate (n-C14:1) in the periplasm. Phospholipase A2 (phosphatidylglycerol, n-C14:1) (periplasm), no gene assigned.
- 1-Acyl-sn-glycero-3-phosphoglycerol (n-C14:1) + H2O => Glycerophosphoglycerol + H+ + Tetradecenoate (n-C14:1) in the periplasm. Lysophospholipase L1 (2-acylglycerophosphoglycerol, n-C14:1) (periplasm), encoded by WP_025175855.1.
- H2O + Phosphatidylglycerophosphate (dihexadecanoyl, n-C16:0) => Phosphatidylglycerol (dihexadecanoyl, n-C16:0) + Phosphate in the periplasm. Phosphatidylglycerol phosphate phosphatase (periplasm, n-C16:0) (EC 3.1.3.27), no gene assigned.
- H2O + Phosphatidylglycerol (dihexadecanoyl, n-C16:0) => 2-Acyl-sn-glycero-3-phosphoglycerol (n-C16:0) + H+ + Hexadecanoate (n-C16:0) in the periplasm. Phospholipase A1 (phosphatidylglycerol, n-C16:0) (periplasm), no gene assigned.
- H2O + Phosphatidylglycerol (dihexadecanoyl, n-C16:0) => 1-Acyl-sn-glycero-3-phosphoglycerol (n-C16:0) + H+ + Hexadecanoate (n-C16:0) in the periplasm. Phospholipase A2 (phosphatidylglycerol, n-C16:0) (periplasm), no gene assigned.
- 1-Acyl-sn-glycero-3-phosphoglycerol (n-C16:0) + H2O => Glycerophosphoglycerol + H+ + Hexadecanoate (n-C16:0) in the periplasm. Lysophospholipase L1 (2-acylglycerophosphoglycerol, n-C16:0) (periplasm), encoded by WP_025175855.1.
- H2O + Phosphatidylglycerophosphate (dihexadec-9-enoyl, n-C16:1) => Phosphatidylglycerol (dihexadec-9-enoyl, n-C16:1) + Phosphate in the periplasm. Phosphatidylglycerol phosphate phosphatase (periplasm, n-C16:1) (EC 3.1.3.27), no gene assigned.
- H2O + Phosphatidylglycerol (dihexadec-9-enoyl, n-C16:1) => 1-Acyl-sn-glycero-3-phosphoglycerol (n-C16:1) + H+ + Hexadecenoate (n-C16:1) in the periplasm. Phospholipase A2 (phosphatidylglycerol, n-C16:1) (periplasm), no gene assigned.
- 1-Acyl-sn-glycero-3-phosphoglycerol (n-C16:1) + H2O => Glycerophosphoglycerol + H+ + Hexadecenoate (n-C16:1) in the periplasm. Lysophospholipase L1 (2-acylglycerophosphoglycerol, n-C16:1) (periplasm), encoded by WP_025175855.1.
- H2O + Phosphatidylglycerophosphate (dioctadecanoyl, n-C18:0) => Phosphatidylglycerol (dioctadecanoyl, n-C18:0) + Phosphate in the periplasm. Phosphatidylglycerol phosphate phosphatase (periplasm, n-C18:0) (EC 3.1.3.27), no gene assigned.
- H2O + Phosphatidylglycerol (dioctadecanoyl, n-C18:0) => 2-Acyl-sn-glycero-3-phosphoglycerol (n-C18:0) + H+ + Octadecanoate (n-C18:0) in the periplasm. Phospholipase A1 (phosphatidylglycerol, n-C18:0) (periplasm), no gene assigned.
- H2O + Phosphatidylglycerol (dioctadecanoyl, n-C18:0) => 1-Acyl-sn-glycero-3-phosphoglycerol (n-C18:0) + H+ + Octadecanoate (n-C18:0) in the periplasm. Phospholipase A2 (phosphatidylglycerol, n-C18:0) (periplasm), no gene assigned.
- 1-Acyl-sn-glycero-3-phosphoglycerol (n-C18:0) + H2O => Glycerophosphoglycerol + H+ + Octadecanoate (n-C18:0) in the periplasm. Lysophospholipase L1 (2-acylglycerophosphoglycerol, n-C18:0) (periplasm), encoded by WP_025175855.1.
- H2O + Phosphatidylglycerophosphate (dioctadec-11-enoyl, n-C18:1) => Phosphatidylglycerol (dioctadec-11-enoyl, n-C18:1) + Phosphate in the periplasm. Phosphatidylglycerol phosphate phosphatase (periplasm, n-C18:1) (EC 3.1.3.27), no gene assigned.
- H2O + Phosphatidylglycerol (dioctadec-11-enoyl, n-C18:1) => 1-Acyl-sn-glycero-3-phosphoglycerol (n-C18:1) + H+ + Octadecenoate (n-C18:1) in the periplasm. Phospholipase A2 (phosphatidylglycerol, n-C18:1) (periplasm), no gene assigned.
- 1-Acyl-sn-glycero-3-phosphoglycerol (n-C18:1) + H2O => Glycerophosphoglycerol + H+ + Octadecenoate (n-C18:1) in the periplasm. Lysophospholipase L1 (2-acylglycerophosphoglycerol, n-C18:1) (periplasm), encoded by WP_025175855.1.
- H2O + Phosphatidylethanolamine (dihexadecanoyl, n-C16:0) => 2-Acyl-sn-glycero-3-phosphoethanolamine (n-C16:0) + H+ + Hexadecanoate (n-C16:0) in the periplasm. Phospholipase A1 (phosphatidylethanolamine, n-C16:0) (periplasm) (EC 3.1.1.32), no gene assigned.
- H2O + Phosphatidylethanolamine (dioctadecanoyl, n-C18:0) => 2-Acyl-sn-glycero-3-phosphoethanolamine (n-C18:0) + H+ + Octadecanoate (n-C18:0) in the periplasm. Phospholipase A1 (phosphatidylethanolamine, n-C18:0) (periplasm) (EC 3.1.1.32), no gene assigned.
- H2O + 1,2-didodecanoyl-sn-glycerol 3-phosphate => 1-dodecanoyl-sn-glycerol 3-phosphate + Dodecanoate (n-C12:0) + H+ in the periplasm. Phospholipase A2 (phosphatidate, n-C12:0) (periplasm) (EC 3.1.1.4), no gene assigned.
- 1-dodecanoyl-sn-glycerol 3-phosphate + H2O => Dodecanoate (n-C12:0) + Glycerol 3-phosphate + H+ in the periplasm. Lysophospholipase L1 (2-acylglycerophosphotidate, n-C12:0) (periplasm) (EC 3.1.1.5), encoded by WP_025175855.1.
- H2O + 1,2-ditetradecanoyl-sn-glycerol 3-phosphate => 1-tetradecanoyl-sn-glycerol 3-phosphate + H+ + Tetradecanoate (n-C14:0) in the periplasm. Phospholipase A2 (phosphatidate, n-C14:0) (periplasm) (EC 3.1.1.4), no gene assigned.
- 1-tetradecanoyl-sn-glycerol 3-phosphate + H2O => Glycerol 3-phosphate + H+ + Tetradecanoate (n-C14:0) in the periplasm. Lysophospholipase L1 (2-acylglycerophosphotidate, n-C14:0) (periplasm) (EC 3.1.1.5), encoded by WP_025175855.1.
- H2O + 1,2-ditetradec-7-enoyl-sn-glycerol 3-phosphate => 1-tetradec-7-enoyl-sn-glycerol 3-phosphate + H+ + Tetradecenoate (n-C14:1) in the periplasm. Phospholipase A2 (phosphatidate, n-C14:1) (periplasm) (EC 3.1.1.4), no gene assigned.
- 1-tetradec-7-enoyl-sn-glycerol 3-phosphate + H2O => Glycerol 3-phosphate + H+ + Tetradecenoate (n-C14:1) in the periplasm. Lysophospholipase L1 (2-acylglycerophosphotidate, n-C14:1) (periplasm) (EC 3.1.1.5), encoded by WP_025175855.1.
- H2O + 1,2-dihexadecanoyl-sn-glycerol 3-phosphate => 1-hexadecanoyl-sn-glycerol 3-phosphate + H+ + Hexadecanoate (n-C16:0) in the periplasm. Phospholipase A2 (phosphatidate, n-C16:0) (periplasm) (EC 3.1.1.4), no gene assigned.
- 1-hexadecanoyl-sn-glycerol 3-phosphate + H2O => Glycerol 3-phosphate + H+ + Hexadecanoate (n-C16:0) in the periplasm. Lysophospholipase L1 (2-acylglycerophosphotidate, n-C16:0) (periplasm) (EC 3.1.1.5), encoded by WP_025175855.1.
- H2O + 1,2-dihexadec-9-enoyl-sn-glycerol 3-phosphate => 1-hexadec-9-enoyl-sn-glycerol 3-phosphate + H+ + Hexadecenoate (n-C16:1) in the periplasm. Phospholipase A2 (phosphatidate, n-C16:1) (periplasm), no gene assigned.
- 1-hexadec-9-enoyl-sn-glycerol 3-phosphate + H2O => Glycerol 3-phosphate + H+ + Hexadecenoate (n-C16:1) in the periplasm. Lysophospholipase L1 (2-acylglycerophosphotidate, n-C16:1) (periplasm), encoded by WP_025175855.1.
- H2O + 1,2-dioctadecanoyl-sn-glycerol 3-phosphate => 1-octadecanoyl-sn-glycerol 3-phosphate + H+ + Octadecanoate (n-C18:0) in the periplasm. Phospholipase A2 (phosphatidate, n-C18:0) (periplasm) (EC 3.1.1.4), no gene assigned.
- 1-octadecanoyl-sn-glycerol 3-phosphate + H2O => Glycerol 3-phosphate + H+ + Octadecanoate (n-C18:0) in the periplasm. Lysophospholipase L1 (2-acylglycerophosphotidate, n-C18:0) (periplasm) (EC 3.1.1.5), encoded by WP_025175855.1.
- H2O + 1,2-dioctadec-11-enoyl-sn-glycerol 3-phosphate => 1-octadec-11-enoyl-sn-glycerol 3-phosphate + H+ + Octadecenoate (n-C18:1) in the periplasm. Phospholipase A2 (phosphatidate, n-C18:1) (periplasm), no gene assigned.
- 1-octadec-11-enoyl-sn-glycerol 3-phosphate + H2O => Glycerol 3-phosphate + H+ + Octadecenoate (n-C18:1) in the periplasm. Lysophospholipase L1 (2-acylglycerophosphotidate, n-C18:1) (periplasm), encoded by WP_025175855.1.
- H2O + Phosphatidylethanolamine (didodecanoyl, n-C12:0) => 1-Acyl-sn-glycero-3-phosphoethanolamine (n-C12:0) + Dodecanoate (n-C12:0) + H+ in the periplasm. Phospholipase A2 (phosphatidylethanolamine, n-C12:0) (periplasm), no gene assigned.
- 1-Acyl-sn-glycero-3-phosphoethanolamine (n-C12:0) + H2O => Dodecanoate (n-C12:0) + Sn-Glycero-3-phosphoethanolamine + H+ in the periplasm. Lysophospholipase L1 (2-acylglycerophosphoethanolamine, n-C12:0) (periplasm), encoded by WP_025175855.1.
- H2O + Phosphatidylethanolamine (ditetradecanoyl, n-C14:0) => 1-Acyl-sn-glycero-3-phosphoethanolamine (n-C14:0) + H+ + Tetradecanoate (n-C14:0) in the periplasm. Phospholipase A2 (phosphatidylethanolamine, n-C14:0) (periplasm), no gene assigned.
- 1-Acyl-sn-glycero-3-phosphoethanolamine (n-C14:0) + H2O => Sn-Glycero-3-phosphoethanolamine + H+ + Tetradecanoate (n-C14:0) in the periplasm. Lysophospholipase L1 (2-acylglycerophosphoethanolamine, n-C14:0) (periplasm), encoded by WP_025175855.1.
- H2O + Phosphatidylethanolamine (ditetradec-7-enoyl, n-C14:1) => 1-Acyl-sn-glycero-3-phosphoethanolamine (n-C14:1) + H+ + Tetradecenoate (n-C14:1) in the periplasm. Phospholipase A2 (phosphatidylethanolamine, n-C14:1) (periplasm), no gene assigned.
- 1-Acyl-sn-glycero-3-phosphoethanolamine (n-C14:1) + H2O => Sn-Glycero-3-phosphoethanolamine + H+ + Tetradecenoate (n-C14:1) in the periplasm. Lysophospholipase L1 (2-acylglycerophosphoethanolamine, n-C14:1) (periplasm), encoded by WP_025175855.1.
- H2O + Phosphatidylethanolamine (dihexadec-9enoyl, n-C16:1) => 1-Acyl-sn-glycero-3-phosphoethanolamine (n-C16:1) + H+ + Hexadecenoate (n-C16:1) in the periplasm. Phospholipase A2 (phosphatidylethanolamine, n-C16:1) (periplasm), no gene assigned.
- 1-Acyl-sn-glycero-3-phosphoethanolamine (n-C16:1) + H2O => Sn-Glycero-3-phosphoethanolamine + H+ + Hexadecenoate (n-C16:1) in the periplasm. Lysophospholipase L1 (2-acylglycerophosphoethanolamine, n-C16:1) (periplasm), encoded by WP_025175855.1.
- H2O + Phosphatidylethanolamine (dioctadec-11-enoyl, n-C18:1) => 1-Acyl-sn-glycero-3-phosphoethanolamine (n-C18:1) + H+ + Octadecenoate (n-C18:1) in the periplasm. Phospholipase A2 (phosphatidylethanolamine, n-C18:1) (periplasm), no gene assigned.
- 1-Acyl-sn-glycero-3-phosphoethanolamine (n-C18:1) + H2O => Sn-Glycero-3-phosphoethanolamine + H+ + Octadecenoate (n-C18:1) in the periplasm. Lysophospholipase L1 (2-acylglycerophosphoethanolamine, n-C18:1) (periplasm), encoded by WP_025175855.1.

Genes: WP_004754303.1, WP_004759393.1, WP_004754896.1, WP_004759316.1, WP_000534971.1, WP_004762477.1, WP_004777161.1, WP_016561047.1, WP_004768230.1, WP_025175855.1, WP_004753383.1, WP_004763080.1, WP_004777588.1, WP_004759110.1, WP_002178779.1

Subsystem: Glycerophospholipid metabolism